A KEGG organism pathway
Organism: Cedecea neteri SSMD04 (Prokaryotes > Bacteria > Enterobacteria > Cedecea)
Genes are placed on KEGG's reference pathway by orthology. The organism may not use every step.

Reactions
Methylphosphonate => alpha-D-Ribose 1-methylphosphonate 5-triphosphate. ATP + Methylphosphonate <=> alpha-D-Ribose 1-methylphosphonate 5-triphosphate + Adenine (R10185, EC 2.7.8.37). Catalysed by alpha-D-ribose 1-methylphosphonate 5-triphosphate synthase subunit PhnL: JT31_10735; alpha-D-ribose 1-methylphosphonate 5-triphosphate synthase subunit PhnI: JT31_10720; alpha-D-ribose 1-methylphosphonate 5-triphosphate synthase subunit PhnH: phnH (JT31_10715); alpha-D-ribose 1-methylphosphonate 5-triphosphate synthase subunit PhnG: JT31_10710.
alpha-D-Ribose 1-methylphosphonate 5-triphosphate => alpha-D-Ribose 1-methylphosphonate 5-phosphate. alpha-D-Ribose 1-methylphosphonate 5-triphosphate + H2O <=> alpha-D-Ribose 1-methylphosphonate 5-phosphate + Diphosphate (R10186, EC 3.6.1.63). Catalysed by alpha-D-ribose 1-methylphosphonate 5-triphosphate diphosphatase: JT31_10740.
alpha-D-Ribose 1-methylphosphonate 5-phosphate => Methane + alpha-D-Ribose 1,2-cyclic phosphate 5-phosphate. alpha-D-Ribose 1-methylphosphonate 5-phosphate + S-Adenosyl-L-methionine + Reduced acceptor <=> alpha-D-Ribose 1,2-cyclic phosphate 5-phosphate + Methane + L-Methionine + 5'-Deoxyadenosine + Acceptor (R10204, EC 4.7.1.1). Catalysed by alpha-D-ribose 1-methylphosphonate 5-phosphate C-P lyase: JT31_10725.
alpha-D-Ribose 1,2-cyclic phosphate 5-phosphate => D-Ribose 1,5-bisphosphate. alpha-D-Ribose 1,2-cyclic phosphate 5-phosphate + H2O <=> D-Ribose 1,5-bisphosphate (R10205, EC 3.1.4.55). Catalysed by phosphoribosyl 1,2-cyclic phosphate phosphodiesterase: phnP (JT31_10755).
2-Aminoethylphosphonate => 2-Acetamidoethylphosphonate. Acetyl-CoA + 2-Aminoethylphosphonate <=> 2-Acetamidoethylphosphonate + CoA (R11479, EC 2.3.1.280). Catalysed by (aminoalkyl)phosphonate N-acetyltransferase / [protein]-L-lysine N-acetyltransferase: JT31_10750.

Compounds on the reference map, across all species
Pyruvate; Acetate; Glycine; Formate; Phosphoenolpyruvate; Acetaldehyde; D-Ribose 5-phosphate; D-Ribose 1,5-bisphosphate; Methane; 3-Phosphonopyruvate; Phosphonoacetaldehyde; 2-Aminoethylphosphonate; L-Phosphinothricin; 2-Amino-3-phosphonopropanoate; CMP-2-aminoethylphosphonate; CMP-N-trimethyl-2-aminoethylphosphonate; Diacylglyceryl-2-aminoethylphosphonate; Diacylglyceryl-N-trimethyl-2-aminoethylphosphonate; Lipophosphonoglycan; (2-Amino-1-hydroxyethyl)phosphonate; N-Monomethyl-2-aminoethylphosphonate; N-Dimethyl-2-aminoethylphosphonate; Ceramide 2-aminoethylphosphonate; Phosphonoacetate; Ciliatocholate; 1-Carboxyvinyl carboxyphosphonate; 3-(Hydrohydroxyphosphoryl)pyruvate; 2-Hydroxyethylphosphonate; Hydroxymethylphosphonate; Phosphonoformate; Bialaphos; N-Trimethyl-2-aminoethylphosphonate; Rhizocticin B; 2-Oxo-4-phosphonobutanoate; FR 900098; Formylphosphonate; Rhizocticin A; Phosphonoformyl-CMP; 2-Phosphinomethylmalate; Deamino-alpha-keto-demethylphosphinothricin; N-Acetyldemethylphosphinothricin; N-Acetyldemethylphosphinothricin tripeptide; N-Acetylbialaphos; N-Acetylphosphinothricin; Rhizocticin C; Rhizocticin D; Demethylphosphinothricin; Methylphosphonate; alpha-D-Ribose 1-methylphosphonate 5-triphosphate; alpha-D-Ribose 1-methylphosphonate 5-phosphate; alpha-D-Ribose 1,2-cyclic phosphate 5-phosphate; D-Ribose 2,5-bisphosphate; 3-Phosphinomethylmalate; 2-Acetamidoethylphosphonate; N-Ethylacetamide; (R)-2-(Phosphonomethyl)malate

This pathway is Phosphonate and phosphinate metabolism - Cedecea neteri SSMD04.
KEGG pathway cnt00440
Class: Metabolism > Metabolism of other amino acids

Natural products containing carbon-phosphorous bonds, so-called C-P compounds, are derivatives of phosphonate and phosphinate with substitution of alkyl group for hydrogen of phosphorus-hydrogen bonds. C-P compounds have been found in many organisms, but only protists and bacteria, mostly Actinobacteria, have biosynthetic capacity. A common reaction in the biosynthetic pathway is C-P bond forming reaction from phosphoenolpyruvate (PEP) to phosphonopyruvate (PnPy) catalyzed by PEP phosphomutase. 2-Aminoethylphosphonate (AEP) is the most abundant C-P compound in the natural world. AEP derivatives include phosphonoprotein, phosphonoglycan, and phosphonolipid. Other known C-P compounds are bioactive substances used in medicine (antibiotics) and agriculture (herbicide) such as fosfomycin, FR-33289, rhizocticin, and bialaphos.

Related pathways
Glycolysis / Gluconeogenesis; Pentose phosphate pathway; Glycine, serine and threonine metabolism
